MapMan bin: Protein homeostasis > ubiquitin-proteasome system > N-degron pathways > Pro/N-degron pathway > GID ubiquitination complex > component RanBPM/GID1
Species: Anthoceros agrestis
Database: MapMan bin assignment (PLAZA 5.0)
Identifier: 19.2.1.3.1.1
Parent bin: Protein homeostasis > ubiquitin-proteasome system > N-degron pathways > Pro/N-degron pathway > GID ubiquitination complex

Genes assigned to this bin (3):
- AagrBONN_evm.TU.Sc2ySwM_228.4865
- AagrBONN_evm.TU.Sc2ySwM_362.2414
- AagrBONN_evm.TU.Sc2ySwM_369.175
